Lysosome - Burkholderia arboris
KEGG pathway bari04142
Organism: Burkholderia arboris (Prokaryotes > Bacteria > Betaproteobacteria > Burkholderia)
Genes are placed on KEGG's reference pathway by orthology. The organism may not use every step.
Class: Cellular Processes > Transport and catabolism

Lysosomes are membrane-delimited organelles in animal cells serving as the cell's main digestive compartment to which all sorts of macromolecules are delivered for degradation. They contain more than 40 hydrolases in an acidic environment (pH of about 5). After synthesis in the ER, lysosomal enzymes are decorated with mannose-6-phosphate residues, which are recognized by mannose-6-phosphate receptors in the trans-Golgi network. They are packaged into clathrin-coated vesicles and are transported to late endosomes. Substances for digestion are acquired by the lysosomes via a series of processes including endocytosis, phagocytosis, and autophagy.

Genes
- NLX30_20015: formylglycine-generating enzyme family protein [K13444; EC 1.8.3.7]
- NLX30_16305: family 20 glycosylhydrolase [K12373; EC 3.2.1.52]
- NLX30_31885: glycoside hydrolase family 2 protein [K01192; EC 3.2.1.25]
